# Traes_1AL_A9FB6BF52 targets (part 5 of 13)

Organism: Triticum aestivum
Source: PlantRegMap

Genes with the motif in their promoter, continued:
Traes_2AL_1D7D3D0DE, Traes_2AL_1E7A00DC5, Traes_2AL_1F0D54C41, Traes_2AL_1F6605694, Traes_2AL_1FDA0035F, Traes_2AL_1FFCD8157, Traes_2AL_20322A2CB, Traes_2AL_208CBF7C1, Traes_2AL_20C2D79E1, Traes_2AL_21B3DBBDC, Traes_2AL_22B98E5D5, Traes_2AL_22EFC1256, Traes_2AL_2325B74B1, Traes_2AL_236534047, Traes_2AL_2469A32A8, Traes_2AL_25382F498, Traes_2AL_25E8FB175, Traes_2AL_26065F906, Traes_2AL_264BF03F4, Traes_2AL_2655769B3, Traes_2AL_267139D49, Traes_2AL_268718845, Traes_2AL_28F7B4480, Traes_2AL_2925998CB, Traes_2AL_2B01693491,
Traes_2AL_2C0155C8F, Traes_2AL_2C4546D2D, Traes_2AL_2CCCF0FE5, Traes_2AL_2CF8D0BCE, Traes_2AL_2D31C0347, Traes_2AL_2DB032217, Traes_2AL_2DFED03C9, Traes_2AL_2E390C164, Traes_2AL_2EC22F658, Traes_2AL_2ECC27B75, Traes_2AL_305F6E359, Traes_2AL_3061B52C7, Traes_2AL_30692AE33, Traes_2AL_30BE9A333, Traes_2AL_30E129EE0, Traes_2AL_3138C5183, Traes_2AL_31566F0BB, Traes_2AL_322164EB3, Traes_2AL_331BEE365, Traes_2AL_3335311FF, Traes_2AL_3400E455F, Traes_2AL_341202155, Traes_2AL_345BE46D4, Traes_2AL_34786C78C, Traes_2AL_348024E5D,
Traes_2AL_34BE511E9, Traes_2AL_3612952FF, Traes_2AL_365E06C30, Traes_2AL_36868A902, Traes_2AL_36E393772, Traes_2AL_3742E5342, Traes_2AL_37C7943DE, Traes_2AL_37DC69E9B, Traes_2AL_37F8BBF28, Traes_2AL_3808C9EC7, Traes_2AL_382753C7E, Traes_2AL_384C61D8C, Traes_2AL_386E06F2D, Traes_2AL_39D8EC0AC, Traes_2AL_39F789674, Traes_2AL_3AD448356, Traes_2AL_3B1D8F110, Traes_2AL_3B3D7FA66, Traes_2AL_3B49FB6D4, Traes_2AL_3C8937938, Traes_2AL_3D221F120, Traes_2AL_3D4F33453, Traes_2AL_3DAD1F69F, Traes_2AL_3E22C39F2, Traes_2AL_3F1A87585,
Traes_2AL_3F3117458, Traes_2AL_3F9271302, Traes_2AL_3FE5DF00C, Traes_2AL_408A7C38B, Traes_2AL_4199CA92D, Traes_2AL_421E9BA7A, Traes_2AL_4255DE075, Traes_2AL_42B045FBC, Traes_2AL_44814E612, Traes_2AL_449131A4A, Traes_2AL_44D8A985E, Traes_2AL_44D9171C8, Traes_2AL_450404EA6, Traes_2AL_454CA0D8A, Traes_2AL_45CEAFCF2, Traes_2AL_45E6314EF, Traes_2AL_462550327, Traes_2AL_4648E752E, Traes_2AL_4678F671E, Traes_2AL_46ECC46FC, Traes_2AL_46F66BDCE, Traes_2AL_47E471DB6, Traes_2AL_4815AE4AA, Traes_2AL_4829AE71C, Traes_2AL_48CB2E2A7,
Traes_2AL_48F28B0B6, Traes_2AL_4909F75E6, Traes_2AL_49361F1E6, Traes_2AL_49EBD3D2C, Traes_2AL_4A554018B, Traes_2AL_4A973896C, Traes_2AL_4B50F426C, Traes_2AL_4B653D002, Traes_2AL_4B6EA8A53, Traes_2AL_4BA99B20A, Traes_2AL_4DCD06BE9, Traes_2AL_4EB7858AB, Traes_2AL_5004C7656, Traes_2AL_50129C224, Traes_2AL_503F55E56, Traes_2AL_50688E13F, Traes_2AL_50899F7A7, Traes_2AL_512336834, Traes_2AL_51F2353EC, Traes_2AL_52C4B6996, Traes_2AL_52D3F9AF4, Traes_2AL_52D3F9AF41, Traes_2AL_52FFAC556, Traes_2AL_533B673F0, Traes_2AL_53638A8D3,
Traes_2AL_53AA8A76A, Traes_2AL_53B4D0813, Traes_2AL_53D04A987, Traes_2AL_53F996464, Traes_2AL_550FAE185, Traes_2AL_55545E2AD, Traes_2AL_55644CC39, Traes_2AL_562616FBA, Traes_2AL_56F4960EB, Traes_2AL_572A80DCF, Traes_2AL_5744581B5, Traes_2AL_57BF37A86, Traes_2AL_57C3C7FAC, Traes_2AL_57C9471E6, Traes_2AL_581043828, Traes_2AL_584129044, Traes_2AL_586D38EC1, Traes_2AL_5873E4E3A, Traes_2AL_590A9CD7A, Traes_2AL_5B4F79969, Traes_2AL_5BDE410D1, Traes_2AL_5C33E37B2, Traes_2AL_5C3538C77, Traes_2AL_5C3A826A7, Traes_2AL_5C6928F55,
Traes_2AL_5C9497802, Traes_2AL_5D1EF96F1, Traes_2AL_5D3D93074, Traes_2AL_5D3FC9DDB, Traes_2AL_5DAAFDFFE, Traes_2AL_5E24D615B, Traes_2AL_5F54687B5, Traes_2AL_5FBE81958, Traes_2AL_606274E98, Traes_2AL_6069CDC14, Traes_2AL_60C7E8A37, Traes_2AL_615D6E997, Traes_2AL_61DB03334, Traes_2AL_6299E073E, Traes_2AL_62F9801AE, Traes_2AL_637053DA0, Traes_2AL_63BE91CB7, Traes_2AL_64CF537A2, Traes_2AL_656A4FB33, Traes_2AL_665C778FB, Traes_2AL_66E4C5E54, Traes_2AL_66F133923, Traes_2AL_67D011194, Traes_2AL_688285871, Traes_2AL_68A825535,
Traes_2AL_68BEAD379, Traes_2AL_6936D7DD0, Traes_2AL_69A27C408, Traes_2AL_69BD23C6B, Traes_2AL_69F4F11E2, Traes_2AL_6A9A5F1CE, Traes_2AL_6AF81B926, Traes_2AL_6B4865739, Traes_2AL_6BE25C083, Traes_2AL_6C9F7929D, Traes_2AL_6CBE19B87, Traes_2AL_6DBE53D62, Traes_2AL_6DFCCE00A, Traes_2AL_6EB73E52B, Traes_2AL_6FF2654B3, Traes_2AL_6FF43A0FD, Traes_2AL_708400D3B, Traes_2AL_7166BAD57, Traes_2AL_726B85AD3, Traes_2AL_736B91CC6, Traes_2AL_73A023365, Traes_2AL_73C159267, Traes_2AL_74EFA5757, Traes_2AL_7533C8057, Traes_2AL_756078246,
Traes_2AL_757DEB1CB, Traes_2AL_75BA2B85B, Traes_2AL_75D4CBFD1, Traes_2AL_761C1E7A3, Traes_2AL_7683BD638, Traes_2AL_77B113F15, Traes_2AL_77B875554, Traes_2AL_77F3E5201, Traes_2AL_788421D47, Traes_2AL_78EADDBBD, Traes_2AL_78EFCE67B, Traes_2AL_7A37B5232, Traes_2AL_7AAD9B6EF, Traes_2AL_7B015F2FE, Traes_2AL_7B7A1FFDC, Traes_2AL_7BD3C659E, Traes_2AL_7C377C614, Traes_2AL_7CEF57402, Traes_2AL_7D153BBBC, Traes_2AL_7D40B49B7, Traes_2AL_7DACC0EBE, Traes_2AL_7ECAB2892, Traes_2AL_8123ADD82, Traes_2AL_81B7E39E8, Traes_2AL_824E7C615,
Traes_2AL_82A3E86D7, Traes_2AL_83158430E, Traes_2AL_83B93754E, Traes_2AL_83D0D0C3F, Traes_2AL_83F958FF1, Traes_2AL_843B443D6, Traes_2AL_8795F0E87, Traes_2AL_89AA49A58, Traes_2AL_89FB23D16, Traes_2AL_8A3D5BDD3, Traes_2AL_8A5F3A439, Traes_2AL_8A7BAF255, Traes_2AL_8AE9AC2A9, Traes_2AL_8B0170FAD, Traes_2AL_8C467DFE2, Traes_2AL_8D3A3687D, Traes_2AL_8D891E3E9, Traes_2AL_8DD8BB7C1, Traes_2AL_8DDC25C86, Traes_2AL_8E2F44BE6, Traes_2AL_8E5B76EF6, Traes_2AL_8E627FA53, Traes_2AL_8EAE3317F, Traes_2AL_8EB9C1313, Traes_2AL_8ECB0467C,
Traes_2AL_8EE7F34F6, Traes_2AL_908818095, Traes_2AL_90DC433FE, Traes_2AL_917776CE4, Traes_2AL_91A445609, Traes_2AL_91BC4E43D, Traes_2AL_9266378A9, Traes_2AL_937904C9A, Traes_2AL_9389AA77E, Traes_2AL_9410F933C, Traes_2AL_947B9F28E, Traes_2AL_94BE56A43, Traes_2AL_96AB5315A, Traes_2AL_97B92416F, Traes_2AL_98259C56F, Traes_2AL_98457FFEE, Traes_2AL_98D84F920, Traes_2AL_993ED6D63, Traes_2AL_993ED6D631, Traes_2AL_9959DBD0D, Traes_2AL_9AB6800DB, Traes_2AL_9BA1F015F, Traes_2AL_9BBB083B7, Traes_2AL_9D35F6B8F, Traes_2AL_9DB475DF1,
Traes_2AL_9DB94A075, Traes_2AL_9DC58DF84, Traes_2AL_9F4B853E5, Traes_2AL_9F541ABD5, Traes_2AL_A03E89E88, Traes_2AL_A03E89E881, Traes_2AL_A0AFAC287, Traes_2AL_A178D0936, Traes_2AL_A191E423A, Traes_2AL_A1D5C3D71, Traes_2AL_A1F33894A, Traes_2AL_A22D94DE0, Traes_2AL_A2BB17CE1, Traes_2AL_A2CBECA65, Traes_2AL_A377FF6FE, Traes_2AL_A38A2E415, Traes_2AL_A38FEE372, Traes_2AL_A3FFDB90F, Traes_2AL_A598DE96B, Traes_2AL_A5D4C703E, Traes_2AL_A6DF4B935, Traes_2AL_A788B2364, Traes_2AL_A83FBCEAF, Traes_2AL_A85313383, Traes_2AL_A8DEE8564,
Traes_2AL_A900DDD30, Traes_2AL_AA3887DAD, Traes_2AL_ABBA02D92, Traes_2AL_ABC8C53D9, Traes_2AL_ABDE8A1E1, Traes_2AL_AC9DFE7D2, Traes_2AL_AD2FECFF6, Traes_2AL_AD4A5ACF7, Traes_2AL_AD5CC7BD0, Traes_2AL_AD808B2C4, Traes_2AL_ADEE55F5A, Traes_2AL_AE22E725E, Traes_2AL_AE2A26BD2, Traes_2AL_AEB11A672, Traes_2AL_AEC4712D0, Traes_2AL_AF8579235, Traes_2AL_B01AE830F, Traes_2AL_B01F4C113, Traes_2AL_B09BF6D90, Traes_2AL_B0BFE9579, Traes_2AL_B1A035DA8, Traes_2AL_B1BDDAD65, Traes_2AL_B21EABE42, Traes_2AL_B25331E87, Traes_2AL_B36E3E2FB,
Traes_2AL_B3C7910DC, Traes_2AL_B45245746, Traes_2AL_B485B20D5, Traes_2AL_B4C264AB8, Traes_2AL_B58C1991D, Traes_2AL_B58ED6E9C, Traes_2AL_B6FD3BC6C, Traes_2AL_B729489CB, Traes_2AL_B78338456, Traes_2AL_B794BBB06, Traes_2AL_B85F1994E, Traes_2AL_B8AB48108, Traes_2AL_B91DD4BF7, Traes_2AL_B9B2C241E, Traes_2AL_BAF3CDCBB, Traes_2AL_BB532DA7A, Traes_2AL_BC34A144A, Traes_2AL_BC7774554, Traes_2AL_BD3E3C37A, Traes_2AL_BDB901A49, Traes_2AL_BF0338DA1, Traes_2AL_BF9D0132E, Traes_2AL_C00552444, Traes_2AL_C13CD3ECB, Traes_2AL_C2431A498,
Traes_2AL_C2A7FB326, Traes_2AL_C2E96D8E0, Traes_2AL_C2F94CD5F, Traes_2AL_C36E59B15, Traes_2AL_C4758D6A6, Traes_2AL_C4C77D3C7, Traes_2AL_C4C92DC75, Traes_2AL_C4E725422, Traes_2AL_C50541AF8, Traes_2AL_C5A1063C9, Traes_2AL_C5E72A7C5, Traes_2AL_C6241FC7D, Traes_2AL_C70217249, Traes_2AL_C7319ED3D, Traes_2AL_C7E81A177, Traes_2AL_C80262A4C, Traes_2AL_C8A429FEF, Traes_2AL_CA63C8792, Traes_2AL_CADDB1089, Traes_2AL_CAEA66C15, Traes_2AL_CB2A4BF3E, Traes_2AL_CB8D989DF, Traes_2AL_CC6133527, Traes_2AL_CC61C523A, Traes_2AL_CC968FC52,
Traes_2AL_CCE1B7CA8, Traes_2AL_CD7087A98, Traes_2AL_CDA5C4E63, Traes_2AL_CF07AD4C3, Traes_2AL_CF499107F, Traes_2AL_CF5B0260E, Traes_2AL_D00BA883E, Traes_2AL_D0E9D30CA, Traes_2AL_D1ED69246, Traes_2AL_D2861ED1F, Traes_2AL_D2EF0DF59, Traes_2AL_D3AD1A249, Traes_2AL_D3B2C21A7, Traes_2AL_D3B821ADA, Traes_2AL_D3C8E5FC8, Traes_2AL_D510E73FC, Traes_2AL_D545EFAF0, Traes_2AL_D54EE6D3C, Traes_2AL_D57BC54C9, Traes_2AL_D63C93E61, Traes_2AL_D66EA2EB5, Traes_2AL_D7375FD3B, Traes_2AL_D7375FD3B1, Traes_2AL_D775EE834, Traes_2AL_D7BC14E66,
Traes_2AL_D80CF5F64, Traes_2AL_D9A8CB632, Traes_2AL_D9F493C23, Traes_2AL_DA4C07116, Traes_2AL_DB4861821, Traes_2AL_DC0BA387B, Traes_2AL_DD40B9C39, Traes_2AL_DDC5BF7F8, Traes_2AL_DEDAB0A34, Traes_2AL_DF03A4B48, Traes_2AL_DF5B4EC41, Traes_2AL_DFE4C65F6, Traes_2AL_E075D5609, Traes_2AL_E1050558D, Traes_2AL_E1CE84FD9, Traes_2AL_E27871425, Traes_2AL_E2A4525EF, Traes_2AL_E3AFEC6501, Traes_2AL_E3BA2ABE8, Traes_2AL_E4013AB61, Traes_2AL_E427F282A, Traes_2AL_E5172BD9D, Traes_2AL_E5A33D194, Traes_2AL_E5DCB4E2E, Traes_2AL_E6C429BE0,
Traes_2AL_E6FB831A7, Traes_2AL_E70EB4142, Traes_2AL_E75366CDB, Traes_2AL_E7F21C460, Traes_2AL_E917722EE, Traes_2AL_E932E0BE9, Traes_2AL_E9E14464A, Traes_2AL_EB7EDF853, Traes_2AL_EC2CE85AC, Traes_2AL_EC83AF698, Traes_2AL_EC9A23F80, Traes_2AL_ED3A12792, Traes_2AL_ED56E8D10, Traes_2AL_ED6198FF4, Traes_2AL_ED7BE6E83, Traes_2AL_EDE17A359, Traes_2AL_EE95E4780, Traes_2AL_EED22DA86, Traes_2AL_EEE83EFB2, Traes_2AL_EF05D6EF1, Traes_2AL_EF07BD9C9, Traes_2AL_F114811F4, Traes_2AL_F1AB3D45A, Traes_2AL_F1B7B5E4A, Traes_2AL_F1E89334D,
Traes_2AL_F215A8C60, Traes_2AL_F21EC0458, Traes_2AL_F24D031AA, Traes_2AL_F26FE4987, Traes_2AL_F2A7A54AF, Traes_2AL_F2EFC6E67, Traes_2AL_F38C7AD7F, Traes_2AL_F3CC1DBD3, Traes_2AL_F46CE5B09, Traes_2AL_F536E14F4, Traes_2AL_F53EDA4C9, Traes_2AL_F5E021100, Traes_2AL_F68D162A8, Traes_2AL_F73AFACB4, Traes_2AL_F776C8888, Traes_2AL_F88A55F4F, Traes_2AL_F974CFFC2, Traes_2AL_F9BC5CCEA, Traes_2AL_FA28A652B, Traes_2AL_FA3E7C60B, Traes_2AL_FB92D7385, Traes_2AL_FBCB08F56, Traes_2AL_FC76D3EB9, Traes_2AL_FD7F114D8, Traes_2AL_FE1C7ECBA1,
Traes_2AL_FEA2EFD73, Traes_2AS_006AE7D98, Traes_2AS_0267322DA, Traes_2AS_048E13951, Traes_2AS_053ABFBAC, Traes_2AS_06C8A967F, Traes_2AS_09457EDD8, Traes_2AS_0AD5F5E72, Traes_2AS_0B6508FD5, Traes_2AS_0C6E89B86, Traes_2AS_0CA29A19C, Traes_2AS_0CDF65B63, Traes_2AS_0D1FF6B0C, Traes_2AS_0D223C483, Traes_2AS_0D5A7E674, Traes_2AS_0F1982A81, Traes_2AS_0F2464DE7, Traes_2AS_105571F9F, Traes_2AS_12056A9E3, Traes_2AS_12538166B, Traes_2AS_128CFF290, Traes_2AS_12C90EE92, Traes_2AS_131C4C526, Traes_2AS_146D16572, Traes_2AS_14969B8A1,
Traes_2AS_1683BEFD0, Traes_2AS_17046D640, Traes_2AS_1723B9EE9, Traes_2AS_172B21BF7, Traes_2AS_18956EE53, Traes_2AS_1C2174244, Traes_2AS_1C2D460A0, Traes_2AS_1D9A06E0F, Traes_2AS_1E8EEBA46, Traes_2AS_20038A755, Traes_2AS_20AD90CA61, Traes_2AS_20F7B312E, Traes_2AS_212F7F4ED, Traes_2AS_214CED2FD, Traes_2AS_233163CD5, Traes_2AS_23D6687A8, Traes_2AS_23EBD417F, Traes_2AS_25C93FD29, Traes_2AS_25C93FD291, Traes_2AS_26060824D, Traes_2AS_263A5C433, Traes_2AS_2665FACE9, Traes_2AS_27CF906B9, Traes_2AS_2846306171, Traes_2AS_292D0991C,
Traes_2AS_29F0516EB, Traes_2AS_2B1CC0B55, Traes_2AS_2B880928C, Traes_2AS_2C198FE96, Traes_2AS_2DF546886, Traes_2AS_2E00B7A0E, Traes_2AS_2F1EF8666, Traes_2AS_300E3E7B6, Traes_2AS_30F525B48, Traes_2AS_310D429E1, Traes_2AS_31CCA1DEF, Traes_2AS_320F991FA, Traes_2AS_32442A60C, Traes_2AS_3284AE6D6, Traes_2AS_328995929, Traes_2AS_33FC65871, Traes_2AS_34272605C, Traes_2AS_352D59E22, Traes_2AS_35E30E485, Traes_2AS_362BBDD74, Traes_2AS_36D681B15, Traes_2AS_37A335CE4, Traes_2AS_3801E5CC8, Traes_2AS_3B7BE6FDC, Traes_2AS_3BC93B2F1,
Traes_2AS_3C1F5AA9D, Traes_2AS_3C22C11BA, Traes_2AS_3C5CB1C2C, Traes_2AS_3D0A18D67, Traes_2AS_3D20692B8, Traes_2AS_3D91C040D1, Traes_2AS_3F51A46B8, Traes_2AS_432639870, Traes_2AS_43D77BC22, Traes_2AS_43F1E3236, Traes_2AS_447395A66, Traes_2AS_44A499261, Traes_2AS_44E5CBF35, Traes_2AS_45A0E50BF, Traes_2AS_45C985CAC, Traes_2AS_45F4F06FB, Traes_2AS_473FC3A24, Traes_2AS_486779555, Traes_2AS_48A3F9466, Traes_2AS_48DA475B0, Traes_2AS_49C5C9B63, Traes_2AS_4AB51ACE2, Traes_2AS_4ABF31B89, Traes_2AS_4AE8164A8, Traes_2AS_4B76E1071,
Traes_2AS_4CCB96105, Traes_2AS_4F59E520B, Traes_2AS_503655836, Traes_2AS_505DF386F, Traes_2AS_529825553, Traes_2AS_53BFA14C7, Traes_2AS_55338905E, Traes_2AS_567D55FC11, Traes_2AS_5770B959C, Traes_2AS_57C9CAC3C, Traes_2AS_57DFD533D, Traes_2AS_581A5397F, Traes_2AS_59A09FAE0, Traes_2AS_59AB40C70, Traes_2AS_5A0BCB6E0, Traes_2AS_5A81D42F1, Traes_2AS_5A8A369CB, Traes_2AS_5A9348E72, Traes_2AS_5B1902B61, Traes_2AS_5BE6FB939, Traes_2AS_5D4814B59, Traes_2AS_5DCDE65C8, Traes_2AS_5DF52D5D1, Traes_2AS_600F98C3A, Traes_2AS_60714BBEA,
Traes_2AS_60C095C30, Traes_2AS_60D74A465, Traes_2AS_6269D889E, Traes_2AS_62891E9D0, Traes_2AS_62FFF598C, Traes_2AS_6345FCE27, Traes_2AS_66551E999, Traes_2AS_668ADD623, Traes_2AS_6696D43C0, Traes_2AS_6752A8168, Traes_2AS_676E60E7F, Traes_2AS_690598348, Traes_2AS_69329D634, Traes_2AS_697562C77, Traes_2AS_69795C2D0, Traes_2AS_6985D78EE, Traes_2AS_6A8726CC5, Traes_2AS_6B87503C9, Traes_2AS_6BC67DD45, Traes_2AS_6D2A7B569, Traes_2AS_6DF275227, Traes_2AS_6EA874806, Traes_2AS_6EAA248EE, Traes_2AS_6F531FBB5, Traes_2AS_70DF16996,
Traes_2AS_711BBD472, Traes_2AS_712C217B9, Traes_2AS_719C74FA5, Traes_2AS_7306CFE12, Traes_2AS_7329E7877, Traes_2AS_7377C2083, Traes_2AS_7377C20831, Traes_2AS_738537021, Traes_2AS_740F4E75D, Traes_2AS_7425ED39F, Traes_2AS_76163A005, Traes_2AS_77668740F, Traes_2AS_781AFB224, Traes_2AS_78F269789, Traes_2AS_7967EE804, Traes_2AS_79F3911EB, Traes_2AS_7A127A218, Traes_2AS_7A69AF0D3, Traes_2AS_7CF2E43FC, Traes_2AS_7EEC0FD32, Traes_2AS_7FA697DCF, Traes_2AS_8054C8055, Traes_2AS_821E10536, Traes_2AS_8228ECD84, Traes_2AS_83019C050,
Traes_2AS_838F9275B, Traes_2AS_84EA9C609, Traes_2AS_84EA9C6091, Traes_2AS_85D06167E, Traes_2AS_8623E1AB9, Traes_2AS_87B1A8FC4, Traes_2AS_88D6A69DD, Traes_2AS_89048AA8B, Traes_2AS_8AA970F1F1, Traes_2AS_8D645C4F5, Traes_2AS_8E399F637, Traes_2AS_8E650B00A, Traes_2AS_901D984FE, Traes_2AS_907B35CCA, Traes_2AS_9095E0ACC, Traes_2AS_90DFEE2F7, Traes_2AS_91BD9E9FB, Traes_2AS_925859C0B, Traes_2AS_92B1A5E02, Traes_2AS_952805B42, Traes_2AS_95DDAA73B, Traes_2AS_9711A3BEE, Traes_2AS_99701FED8, Traes_2AS_9A1623678, Traes_2AS_9A3F73BE3,
Traes_2AS_9BB044ED9, Traes_2AS_9D40BC062, Traes_2AS_9D9D66343, Traes_2AS_A0E058077, Traes_2AS_A18A69CB0, Traes_2AS_A2393F908, Traes_2AS_A2460CA0C, Traes_2AS_A388E6A0E1, Traes_2AS_A396D0CC3, Traes_2AS_A3B0031A6, Traes_2AS_A56BC88C0, Traes_2AS_A707C5A57, Traes_2AS_A827453CD, Traes_2AS_A8CCC32D3, Traes_2AS_A9F768C2B, Traes_2AS_AA5E1E20D, Traes_2AS_AB001AAB7, Traes_2AS_AB7D6227B, Traes_2AS_AC5323E2C, Traes_2AS_AC5CB934C, Traes_2AS_AE82C22DB, Traes_2AS_AECAEF089, Traes_2AS_AFE52A9F8, Traes_2AS_AFEB22E37, Traes_2AS_B0D5B9AC6,
Traes_2AS_B1012274C, Traes_2AS_B1012274C1, Traes_2AS_B16D5ED9F, Traes_2AS_B1F888C12, Traes_2AS_B2C72994E, Traes_2AS_B365561A9, Traes_2AS_B3E558048, Traes_2AS_B40E689FD, Traes_2AS_B61433E58, Traes_2AS_B7320D89C, Traes_2AS_B78968A63, Traes_2AS_B78B7D701, Traes_2AS_B7F0117A8, Traes_2AS_B834BD325, Traes_2AS_B94B04FA1, Traes_2AS_BA10BE764, Traes_2AS_BA84CB1C8, Traes_2AS_BD83435B7, Traes_2AS_BF1414EBE, Traes_2AS_BFBFCCAE2, Traes_2AS_C04C80450, Traes_2AS_C075AEE6C, Traes_2AS_C169C7717, Traes_2AS_C1EA81EC4, Traes_2AS_C205A90BA,
Traes_2AS_C2A953FC4, Traes_2AS_C2E62F932, Traes_2AS_C4507FF58, Traes_2AS_C9478383B, Traes_2AS_CA08B5437, Traes_2AS_CA4B6857D, Traes_2AS_CC66CC1C7, Traes_2AS_CF37C58E7, Traes_2AS_CF67B6097, Traes_2AS_CF8E99C5D, Traes_2AS_D201C5363, Traes_2AS_D22B93277, Traes_2AS_D2419C9B6, Traes_2AS_D26D32A7C, Traes_2AS_D537D01E3, Traes_2AS_D57565E23, Traes_2AS_D5901488D, Traes_2AS_D616C76B3, Traes_2AS_D66FB2E90, Traes_2AS_D73FDCD95, Traes_2AS_D940B19D1, Traes_2AS_D9B22FAE2, Traes_2AS_DA35FD595, Traes_2AS_DA35FD5951, Traes_2AS_DDDAF2E70,
Traes_2AS_DEEBB39EB, Traes_2AS_DEFD5468C, Traes_2AS_DFD99D0BC, Traes_2AS_DFDA79E58, Traes_2AS_E06E5FB21, Traes_2AS_E0DBA9478, Traes_2AS_E158810C6, Traes_2AS_E1C5E1CF3, Traes_2AS_E1DF28C11, Traes_2AS_E20B03FCA, Traes_2AS_E2A0A6F1B, Traes_2AS_E2FE3E78B, Traes_2AS_E3050D198, Traes_2AS_E457DA21E, Traes_2AS_E48804BBB, Traes_2AS_E48804BBB1, Traes_2AS_E6DE173BA, Traes_2AS_E6E3B4B88, Traes_2AS_E714D8C86, Traes_2AS_E77AB4BD1, Traes_2AS_E82A7163B, Traes_2AS_E86358445, Traes_2AS_EA18A1901, Traes_2AS_EAD6C2CFC, Traes_2AS_EC7E6EAF0,
Traes_2AS_ECE7AB0F6, Traes_2AS_ED9EC6692, Traes_2AS_EE549925C, Traes_2AS_F00468BB1, Traes_2AS_F2301C3B7, Traes_2AS_F30070610, Traes_2AS_F448BF1E0, Traes_2AS_F47C86B84, Traes_2AS_F55AA664F, Traes_2AS_F56764D58, Traes_2AS_F6F837425, Traes_2AS_F763072DA, Traes_2AS_F7EAB086C, Traes_2AS_F8779F643, Traes_2AS_F89245F63, Traes_2AS_FA6712C0A, Traes_2AS_FA70DB417, Traes_2AS_FBE27F6F3, Traes_2AS_FC745A2EC, Traes_2AS_FD2772F5D, Traes_2AS_FE1AB0118, Traes_2AS_FE3FAFAE1, Traes_2AS_FE61E91CF, Traes_2AS_FE675E180, Traes_2AS_FE8CA85C9,
Traes_2AS_FEBDEF579, Traes_2AS_FF11F6B7A, Traes_2AS_FFDC62098, Traes_2BL_00A5A1BF2, Traes_2BL_00AE7566B, Traes_2BL_00DCFB102, Traes_2BL_00FB84B16, Traes_2BL_01653F335, Traes_2BL_037BE3FB7, Traes_2BL_03D157FCD, Traes_2BL_046FEFBA8, Traes_2BL_04B11B637, Traes_2BL_052C01E80, Traes_2BL_05B652B96, Traes_2BL_07974A6FC, Traes_2BL_07A7E8861, Traes_2BL_082F3D318, Traes_2BL_082F3D3181, Traes_2BL_088F3C674, Traes_2BL_0895B944F, Traes_2BL_08C80B015, Traes_2BL_09098E11D, Traes_2BL_09184B677, Traes_2BL_0935AEEA6, Traes_2BL_095D5C033,
Traes_2BL_0978E2D14, Traes_2BL_0A5526764, Traes_2BL_0A9EBAF42, Traes_2BL_0B592F58E, Traes_2BL_0B90A6F39, Traes_2BL_0C187E96B, Traes_2BL_0E26156C9, Traes_2BL_0E73A960F, Traes_2BL_0F6AACF7B, Traes_2BL_1093E3C87, Traes_2BL_1134DDCF1, Traes_2BL_120E79AD7, Traes_2BL_12EC0A32D, Traes_2BL_13568B867, Traes_2BL_13D5272D7, Traes_2BL_13D8A54E4, Traes_2BL_13F87C128, Traes_2BL_14A4DD6F8, Traes_2BL_1528EA10B, Traes_2BL_15E6FB482, Traes_2BL_16644BAAD, Traes_2BL_16BE5361C, Traes_2BL_16BF7CC0C, Traes_2BL_16E291BC4, Traes_2BL_1741BBB55,
Traes_2BL_179D649F9, Traes_2BL_181134445, Traes_2BL_181A8A126, Traes_2BL_187B00903, Traes_2BL_191B206E5, Traes_2BL_196CFF5FE, Traes_2BL_19C5224BE, Traes_2BL_1A28DC63E, Traes_2BL_1A30E0FF8, Traes_2BL_1A433BFF1, Traes_2BL_1A860E27F, Traes_2BL_1A87D8FE3, Traes_2BL_1B2A85367, Traes_2BL_1BD892BA9, Traes_2BL_1BE176D07, Traes_2BL_1C6F53F3D, Traes_2BL_1C9C425E7, Traes_2BL_1D4409288, Traes_2BL_1D5114C19, Traes_2BL_1D68D06FF, Traes_2BL_1DDA04B3E, Traes_2BL_1E0940508, Traes_2BL_1E205A6B7, Traes_2BL_1E7B7A8CA, Traes_2BL_1EE2E375F,
Traes_2BL_1F5DBD5D5, Traes_2BL_1F682B0AD, Traes_2BL_1F6F67F99, Traes_2BL_206EB7FE8, Traes_2BL_207132C6C, Traes_2BL_207C535E4, Traes_2BL_2141AFC9E, Traes_2BL_21923AE11, Traes_2BL_21DCC181E, Traes_2BL_21E338A87, Traes_2BL_22224159C, Traes_2BL_22F3374AA, Traes_2BL_23678833C, Traes_2BL_23A873816, Traes_2BL_23AD9FE71, Traes_2BL_23C161857, Traes_2BL_23C3B6BB7, Traes_2BL_24E6E8DF9, Traes_2BL_2514BDFAD, Traes_2BL_255DCDBDE, Traes_2BL_25A916388, Traes_2BL_25BC0239B, Traes_2BL_2618ECC40, Traes_2BL_264CE0C2E, Traes_2BL_26727A61C,
Traes_2BL_269E2CEF3, Traes_2BL_26B7C3D3D, Traes_2BL_26CA9BD3B, Traes_2BL_26E4C7DD0, Traes_2BL_26EEE5400, Traes_2BL_271AB5F84, Traes_2BL_2768AE3B1, Traes_2BL_27FB0A099, Traes_2BL_28A7E0BF8, Traes_2BL_295397D93, Traes_2BL_295C2E682, Traes_2BL_29976CB3E, Traes_2BL_29B0866AD, Traes_2BL_2A038CE73, Traes_2BL_2A661DF3C, Traes_2BL_2AA3BBC9E, Traes_2BL_2B1A91F09, Traes_2BL_2B48F410A, Traes_2BL_2BE05F104, Traes_2BL_2C02834FB, Traes_2BL_2C16150A2, Traes_2BL_2C1B04730, Traes_2BL_2C7720367, Traes_2BL_2C93D6642, Traes_2BL_2CBECCA95,
Traes_2BL_2DABBD16C, Traes_2BL_2EEE6AEC4, Traes_2BL_2EFC84913, Traes_2BL_2F1F4D5B8, Traes_2BL_2F6169B78, Traes_2BL_2FA9E1893, Traes_2BL_30B6AD02A, Traes_2BL_311F780CC, Traes_2BL_313E25E8A, Traes_2BL_31639392B, Traes_2BL_3198833F4, Traes_2BL_31BA4BD04, Traes_2BL_3221ACD9F, Traes_2BL_3237AA694, Traes_2BL_32439B4F3, Traes_2BL_3260D2BE8, Traes_2BL_330B3E26C, Traes_2BL_33F40653B, Traes_2BL_34819D129, Traes_2BL_34C8D58E2, Traes_2BL_350C6D543, Traes_2BL_3557BA79F, Traes_2BL_356EFF2B9, Traes_2BL_35C587D07, Traes_2BL_36475AF6B,
Traes_2BL_3795D5101, Traes_2BL_37E2C21EA, Traes_2BL_38F4078EC, Traes_2BL_39B15A895, Traes_2BL_3A8372A9B, Traes_2BL_3A840DB921, Traes_2BL_3C2184ED4, Traes_2BL_3C513E536, Traes_2BL_3C908C258, Traes_2BL_3CC2778DE, Traes_2BL_3DA258017, Traes_2BL_3DDB1826B, Traes_2BL_3E12FF58C, Traes_2BL_3E5BB539F, Traes_2BL_3E98809BD, Traes_2BL_3EB1B6A74, Traes_2BL_3F2E8556E, Traes_2BL_3F498BBF2, Traes_2BL_3FA1FCFC7, Traes_2BL_40442CE82, Traes_2BL_4129560DC, Traes_2BL_414099283, Traes_2BL_41611621F, Traes_2BL_41BC5F61D, Traes_2BL_42429826D,
Traes_2BL_4288159C3, Traes_2BL_428F2BF75, Traes_2BL_428FAB7F7, Traes_2BL_4351328BC, Traes_2BL_445635C65, Traes_2BL_449D5A58A, Traes_2BL_44AF6C8FD, Traes_2BL_4517FA500, Traes_2BL_453BA2709, Traes_2BL_4560500EA, Traes_2BL_465007C3F, Traes_2BL_465878523, Traes_2BL_47B639A51, Traes_2BL_4884CEEC8, Traes_2BL_49133055A, Traes_2BL_4973EC9D1, Traes_2BL_4973EC9D11, Traes_2BL_4AE4C5C61, Traes_2BL_4BFCCF562, Traes_2BL_4C9714DB7, Traes_2BL_4D27226C7, Traes_2BL_4DD0E6E3D, Traes_2BL_4DDAB77A8, Traes_2BL_4DE8A07B7, Traes_2BL_4E4B55DC2,
Traes_2BL_4E596299C, Traes_2BL_4EAE12D10, Traes_2BL_4FA4233E0, Traes_2BL_50D716999, Traes_2BL_512057102, Traes_2BL_518FA04C0, Traes_2BL_5191CFAEC, Traes_2BL_51F23B677, Traes_2BL_522C7CFD2, Traes_2BL_5252814AB, Traes_2BL_525426474, Traes_2BL_525F94D2C, Traes_2BL_527804E03, Traes_2BL_529234331, Traes_2BL_52A703ADE, Traes_2BL_52F8DB0D8, Traes_2BL_532094CCC, Traes_2BL_541F1F408, Traes_2BL_55007EC0A, Traes_2BL_5534E63AB, Traes_2BL_5571ED7E8, Traes_2BL_563FEFA6B, Traes_2BL_56E9F2403, Traes_2BL_573FB3223, Traes_2BL_577534D2D,
Traes_2BL_57A639697, Traes_2BL_57F4BCE9B, Traes_2BL_57FEA14B8, Traes_2BL_58357578A, Traes_2BL_5A8247D52, Traes_2BL_5A94F1657, Traes_2BL_5AD9EF31F, Traes_2BL_5BBA6FCEF, Traes_2BL_5BF020238, Traes_2BL_5BF64063E, Traes_2BL_5C0F0CB0C, Traes_2BL_5CA3D3163, Traes_2BL_5CDB98C6D, Traes_2BL_5D16D7435, Traes_2BL_5D5DCD68E, Traes_2BL_5E868851D, Traes_2BL_5E8988E69, Traes_2BL_5EB8EE6F2, Traes_2BL_5EC87471C, Traes_2BL_5EFA85F52, Traes_2BL_5F56B7DAC, Traes_2BL_5FD649D78, Traes_2BL_60834CAE2, Traes_2BL_60E6E20B0, Traes_2BL_60EEC7AC7,
Traes_2BL_61913EA0B, Traes_2BL_62B18949F, Traes_2BL_631F0C8BA, Traes_2BL_642F9CF81, Traes_2BL_642F9CF811, Traes_2BL_64327F222, Traes_2BL_649181D92, Traes_2BL_6532002B8, Traes_2BL_657939035, Traes_2BL_6793BABC7, Traes_2BL_68622D93C, Traes_2BL_6867D328E, Traes_2BL_68DFAC8E6, Traes_2BL_68FA6A088, Traes_2BL_690728F61, Traes_2BL_691925EC1, Traes_2BL_6945E41C3, Traes_2BL_6948B18361, Traes_2BL_69847FCA6, Traes_2BL_69E6AB6D1, Traes_2BL_6A1CBAB60, Traes_2BL_6A5202855, Traes_2BL_6A6D40B90, Traes_2BL_6A756BF7D, Traes_2BL_6A9EBA685,
Traes_2BL_6AEE8AC28, Traes_2BL_6B41CD67F, Traes_2BL_6BB6FA139, Traes_2BL_6C5206B6D, Traes_2BL_6C8D4FFBA, Traes_2BL_6C8DFB778, Traes_2BL_6C8FFBC67, Traes_2BL_6C9860B0D, Traes_2BL_6D7E8D09A, Traes_2BL_6DC44161B, Traes_2BL_6DCB8BD21, Traes_2BL_6DD1AC104, Traes_2BL_6E0B90C7E, Traes_2BL_6E37FC9F0, Traes_2BL_6F116D0CA, Traes_2BL_6F3D21EA7, Traes_2BL_7041808D3, Traes_2BL_70D90E0A31, Traes_2BL_715B06E9E, Traes_2BL_71E5A51B0, Traes_2BL_72B6D504E, Traes_2BL_739936686, Traes_2BL_739A3AD20, Traes_2BL_73B07FA3B, Traes_2BL_7514768BD,
Traes_2BL_752DE4924, Traes_2BL_769B7EAAF, Traes_2BL_76BE4AAF8, Traes_2BL_76FAB7AED, Traes_2BL_77DF3B562, Traes_2BL_783108144, Traes_2BL_788421D47, Traes_2BL_78A2BAD13, Traes_2BL_7903FE517, Traes_2BL_79412D925, Traes_2BL_7A2863166, Traes_2BL_7AA23D265, Traes_2BL_7B501C41D1, Traes_2BL_7B50D9C87, Traes_2BL_7C0C6FA94, Traes_2BL_7C977F6A4, Traes_2BL_7CFF9C97A, Traes_2BL_7D03FCD5D, Traes_2BL_7D3AAB04F, Traes_2BL_7D792BF62, Traes_2BL_7D8F45AF6, Traes_2BL_7D8F45AF61, Traes_2BL_7D9032D93, Traes_2BL_7DD475D5B1, Traes_2BL_7EEA1B4FF,
Traes_2BL_7FED20CE5, Traes_2BL_8037A2504, Traes_2BL_806DB4E70, Traes_2BL_809338986, Traes_2BL_80A16ECFD, Traes_2BL_80C5AC1E6, Traes_2BL_8101DFF11, Traes_2BL_81FAC06A5, Traes_2BL_82AA2A424, Traes_2BL_8339D35AC, Traes_2BL_83CF18165, Traes_2BL_84B9D3B7E, Traes_2BL_8528DAC4D, Traes_2BL_854C04C46, Traes_2BL_855A1170C, Traes_2BL_86A297DE8, Traes_2BL_86DB8964C, Traes_2BL_8841970C1, Traes_2BL_8899E3D8C, Traes_2BL_8B3C0DAD9, Traes_2BL_8B7902448, Traes_2BL_8BDCCE9F8, Traes_2BL_8C3A321D9, Traes_2BL_8C6E27685, Traes_2BL_8DEC0EFBF,
Traes_2BL_8E3548827, Traes_2BL_8E652062B, Traes_2BL_8F0394CFD, Traes_2BL_8F164996C, Traes_2BL_8F3FAEECB, Traes_2BL_9013488F3, Traes_2BL_91FFC853B1, Traes_2BL_92225594B, Traes_2BL_928000A2B, Traes_2BL_939853C70, Traes_2BL_93FEDFD17, Traes_2BL_944F8F6E2, Traes_2BL_94804DAEE, Traes_2BL_94872CC98, Traes_2BL_94A7E8DF41, Traes_2BL_94A7E8DF43, Traes_2BL_94B94A42C, Traes_2BL_94E2CEC46, Traes_2BL_9549F9949, Traes_2BL_9558C4E24, Traes_2BL_958B7EF4A, Traes_2BL_95C9BB90D, Traes_2BL_95D9A2D20, Traes_2BL_96CC519B7, Traes_2BL_971E81752,
Traes_2BL_971EF25B5, Traes_2BL_9770A37F0, Traes_2BL_97E3F86EC, Traes_2BL_984787AC0, Traes_2BL_984CEEDA4, Traes_2BL_989D24A40, Traes_2BL_98FD69864, Traes_2BL_99D8E10C4, Traes_2BL_9A2BFD5E3, Traes_2BL_9A2DAC3A1, Traes_2BL_9B5B143CC, Traes_2BL_9B714C723, Traes_2BL_9B823256D1, Traes_2BL_9C5EE9AE7, Traes_2BL_9E09E136C, Traes_2BL_9ED22B27E, Traes_2BL_9EE3A68FD, Traes_2BL_9F4897513, Traes_2BL_A06E8F248, Traes_2BL_A0BD5C860, Traes_2BL_A0BFA19F9, Traes_2BL_A10C65FC7, Traes_2BL_A15EAEBA6, Traes_2BL_A1A475B0F, Traes_2BL_A29A926F3,
Traes_2BL_A3228F565, Traes_2BL_A38108EC0, Traes_2BL_A3FAE4AE7, Traes_2BL_A424DBD73, Traes_2BL_A50C37710, Traes_2BL_A544F7DD9, Traes_2BL_A57F448DE, Traes_2BL_A5E1D9411, Traes_2BL_A60E22001, Traes_2BL_A61DD929F, Traes_2BL_A69F6C5DF, Traes_2BL_A6BE13EEF, Traes_2BL_A723D3322, Traes_2BL_A88B1101E, Traes_2BL_A8FA2D24C, Traes_2BL_A97E90720, Traes_2BL_AAAF038F3, Traes_2BL_AAE459B6E, Traes_2BL_AB5025D19, Traes_2BL_ABBC40952, Traes_2BL_ABF17CFE0, Traes_2BL_AC1A3ADBE, Traes_2BL_AC69B36DF, Traes_2BL_AC94170AA, Traes_2BL_ACF0323B6,
Traes_2BL_AD14FCE24, Traes_2BL_ADA6E311B, Traes_2BL_ADC8B1888, Traes_2BL_ADCABCA16, Traes_2BL_AE31EE817, Traes_2BL_AE397F2E6, Traes_2BL_AE6424882, Traes_2BL_AFB41ECD8, Traes_2BL_AFEA4A7DD, Traes_2BL_B041D90BB, Traes_2BL_B06E350C2, Traes_2BL_B09204E54, Traes_2BL_B0D669AD9, Traes_2BL_B0DA0AF08, Traes_2BL_B12F063B8, Traes_2BL_B1B2125A0, Traes_2BL_B1CC67771, Traes_2BL_B1CEEAA30, Traes_2BL_B1E514D52, Traes_2BL_B251404EE, Traes_2BL_B27446C50, Traes_2BL_B2811EA531, Traes_2BL_B2812711A, Traes_2BL_B28389816, Traes_2BL_B2D711406
